XMP biosynthesis via de novo pathway in Brevundimonas basaltis

Class: Purine metabolism. Proteins placed by automatic annotation (unreviewed entries).

Sub-pathway: XMP from IMP
Step 1 of 1: IMP dehydrogenase (EC 1.1.1.205). Genes: guaB (HNQ67_000666, A0A7W8HWQ1)
  IMP + NAD(+) + H2O = XMP + NADH + H(+) [RHEA:11708]
